Coenzyme M-coenzyme B heterodisulfide reduction in Geoglobus ahangari

Class: Cofactor metabolism. Proteins placed by automatic annotation (unreviewed entries).

Other members. Genes: GAH_00537 (A0A0F7IGX0)
